A KEGG organism pathway
Organism: Aquitalea sp. USM4 (Prokaryotes > Bacteria > Betaproteobacteria > Aquitalea)
Genes are placed on KEGG's reference pathway by orthology. The organism may not use every step.

Reaction sequence 1:
(1) L-Glutamine => Carbamoyl phosphate. 2 ATP + L-Glutamine + HCO3- + H2O <=> 2 ADP + Orthophosphate + L-Glutamate + Carbamoyl phosphate (R00575, EC 6.3.5.5). Catalysed by carbamoyl-phosphate synthase large subunit: carB (DKK66_04300); carbamoyl-phosphate synthase small subunit: DKK66_04310.
(2) Carbamoyl phosphate => N-Carbamoyl-L-aspartate. Carbamoyl phosphate + L-Aspartate <=> Orthophosphate + N-Carbamoyl-L-aspartate (R01397, EC 2.1.3.2). Catalysed by aspartate carbamoyltransferase catalytic subunit: DKK66_07740; aspartate carbamoyltransferase regulatory subunit: DKK66_07745.
(3) N-Carbamoyl-L-aspartate <=> (S)-Dihydroorotate. (S)-Dihydroorotate + H2O <=> N-Carbamoyl-L-aspartate (R01993, EC 3.5.2.3). Catalysed by dihydroorotase: DKK66_06395.
(4) (S)-Dihydroorotate <=> Orotate. (S)-Dihydroorotate + Fumarate <=> Orotate + Succinate (R01867, EC 1.3.98.1). Catalysed by dihydroorotate dehydrogenase (fumarate): DKK66_02525. Alternatively: (S)-Dihydroorotate + Quinone <=> Orotate + Hydroquinone (R01868, EC 1.3.5.2). Catalysed by dihydroorotate dehydrogenase: DKK66_01575.
(5) Orotate + 5-Phospho-alpha-D-ribose 1-diphosphate <=> Orotidine 5'-phosphate. Orotidine 5'-phosphate + Diphosphate <=> Orotate + 5-Phospho-alpha-D-ribose 1-diphosphate (R01870, EC 2.4.2.10). Catalysed by orotate phosphoribosyltransferase: DKK66_05865.
(6) Orotidine 5'-phosphate => UMP. Orotidine 5'-phosphate <=> UMP + CO2 (R00965, EC 4.1.1.23). Catalysed by orotidine-5'-phosphate decarboxylase: DKK66_13025.

Reaction sequence 2:
(1) UDP => dUDP. dUDP + Thioredoxin disulfide + H2O <=> Thioredoxin + UDP (R02018, EC 1.17.4.1). Catalysed by ribonucleoside-diphosphate reductase alpha chain: DKK66_13085, DKK66_16925; ribonucleoside-diphosphate reductase beta chain: DKK66_16910.
(2) dUDP <=> dUTP. ATP + dUDP <=> ADP + dUTP (R02331, EC 2.7.4.6). Catalysed by nucleoside-diphosphate kinase: DKK66_02360.
(3) dUTP => dUMP. dUTP + H2O <=> dUMP + Diphosphate (R02100, EC 3.6.1.23). Catalysed by dUTP diphosphatase: DKK66_14085.
(4) dUMP => dTMP. dUMP + 5,10-Methylenetetrahydrofolate <=> Dihydrofolate + dTMP (R02101, EC 2.1.1.45). Catalysed by thymidylate synthase: DKK66_03170.
(5) dTMP => dTDP. ATP + dTMP <=> ADP + dTDP (R02094, EC 2.7.4.9). Catalysed by dTMP kinase: DKK66_11210.
(6) dTDP <=> dTTP. ATP + dTDP <=> ADP + dTTP (R02093, EC 2.7.4.6). Catalysed by nucleoside-diphosphate kinase: DKK66_02360.

Reaction sequence 3:
(1) UMP <=> UDP. ATP + UMP <=> ADP + UDP (R00158, EC 2.7.4.22). Catalysed by uridylate kinase: DKK66_18090.
(2) UDP <=> UTP. ATP + UDP <=> ADP + UTP (R00156, EC 2.7.4.6). Catalysed by nucleoside-diphosphate kinase: DKK66_02360.
(3) UTP => CTP. ATP + UTP + Ammonia <=> ADP + Orthophosphate + CTP (R00571, EC 6.3.4.2). Catalysed by CTP synthase: pyrG (DKK66_12535). Alternatively: ATP + UTP + L-Glutamine + H2O <=> ADP + Orthophosphate + CTP + L-Glutamate (R00573, EC 6.3.4.2). Catalysed by CTP synthase: pyrG.
(4) CTP <=> CDP. ATP + CDP <=> ADP + CTP (R00570, EC 2.7.4.6). Catalysed by nucleoside-diphosphate kinase: DKK66_02360.

Reaction sequence 4:
(1) ADP => dADP. dADP + Thioredoxin disulfide + H2O <=> Thioredoxin + ADP (R02017, EC 1.17.4.1). Catalysed by ribonucleoside-diphosphate reductase alpha chain: DKK66_13085, DKK66_16925; ribonucleoside-diphosphate reductase beta chain: DKK66_16910.
(2) dADP => dATP. ATP + dADP <=> ADP + dATP (R01137, EC 2.7.4.6). Catalysed by nucleoside-diphosphate kinase: DKK66_02360.
(3) New starting compound: GDP => dGDP. dGDP + Thioredoxin disulfide + H2O <=> GDP + Thioredoxin (R02019, EC 1.17.4.1). Catalysed by ribonucleoside-diphosphate reductase alpha chain: DKK66_13085, DKK66_16925; ribonucleoside-diphosphate reductase beta chain: DKK66_16910.
(4) dGDP => dGTP. ATP + dGDP <=> ADP + dGTP (R01857, EC 2.7.4.6). Catalysed by nucleoside-diphosphate kinase: DKK66_02360.
(5) New starting compound: CDP => dCDP. dCDP + Thioredoxin disulfide + H2O <=> Thioredoxin + CDP (R02024, EC 1.17.4.1). Catalysed by ribonucleoside-diphosphate reductase alpha chain: DKK66_13085, DKK66_16925; ribonucleoside-diphosphate reductase beta chain: DKK66_16910.
(6) dCDP <=> dCTP. ATP + dCDP <=> ADP + dCTP (R02326, EC 2.7.4.6). Catalysed by nucleoside-diphosphate kinase: DKK66_02360.
(7) New starting compound: UDP => dUDP. Reaction R02018 (DKK66_13085, DKK66_16925, DKK66_16910), as in step 1 of reaction sequence 2.
(8) dUDP <=> dUTP. Reaction R02331 (DKK66_02360), as in step 2 of reaction sequence 2.

Further reactions:
* 3-Ureidopropionate => beta-Alanine. 3-Ureidopropionate + H2O <=> beta-Alanine + CO2 + Ammonia (R00905, EC 3.5.1.6). Catalysed by beta-ureidopropionase / N-carbamoyl-L-amino-acid hydrolase: DKK66_07125.
* (R)-3-Ureidoisobutyrate => (R)-3-Amino-2-methylpropanoate. (R)-3-Ureidoisobutyrate + H2O <=> (R)-3-Amino-2-methylpropanoate + CO2 + Ammonia (R04666, EC 3.5.1.6). Catalysed by beta-ureidopropionase / N-carbamoyl-L-amino-acid hydrolase: DKK66_07125.
* 3-Oxopropanoate => 3-Hydroxypropanoate. 3-Hydroxypropanoate + NADP+ <=> 3-Oxopropanoate + NADPH + H+ (R09289, EC 1.1.1.-). Catalysed by 3-hydroxypropanoate dehydrogenase: DKK66_01570.
* Uracil => UMP. UMP + Diphosphate <=> Uracil + 5-Phospho-alpha-D-ribose 1-diphosphate (R00966, EC 2.4.2.9). Catalysed by uracil phosphoribosyltransferase: DKK66_11550.
* UMP => Uridine. UMP + H2O <=> Uridine + Orthophosphate (R00963, EC 3.1.3.5). Catalysed by 5'/3'-nucleotidase: DKK66_10520.
* Uridine => UMP. ATP + Uridine <=> ADP + UMP (R00964, EC 2.7.1.48). Catalysed by uridine kinase: DKK66_10945.
* Uracil <=> Pseudouridine 5'-phosphate. Uracil + D-Ribose 5-phosphate <=> Pseudouridine 5'-phosphate + H2O (R01055, EC 4.2.1.70). Catalysed by pseudouridylate synthase: DKK66_01170.
* Uridine => UMP. UTP + Uridine <=> UDP + UMP (R00967). Catalysed by uridine kinase: DKK66_10945.
* Uridine => UMP. GTP + Uridine <=> GDP + UMP (R00968, EC 2.7.1.48). Catalysed by uridine kinase: DKK66_10945.
* Uridine => UMP. ITP + Uridine <=> IDP + UMP (R00970). Catalysed by uridine kinase: DKK66_10945.
* Uridine => Uracil. Uridine + H2O <=> Uracil + D-Ribose (R01080, EC 3.2.2.3). Catalysed by inosine/uridine nucleosidase: rihB (DKK66_08580).
* Uridine <=> Uracil. Uridine + Orthophosphate <=> Uracil + alpha-D-Ribose 1-phosphate (R01876, EC 2.4.2.2). Catalysed by purine/pyrimidine-nucleoside phosphorylase: DKK66_15255.
* Uridine => UMP. dGTP + Uridine <=> dGDP + UMP (R01880). Catalysed by uridine kinase: DKK66_10945.
* Uridine => UMP. dTTP + Uridine <=> dTDP + UMP (R02097). Catalysed by uridine kinase: DKK66_10945.
* Uridine => UMP. dCTP + Uridine <=> dCDP + UMP (R02327). Catalysed by uridine kinase: DKK66_10945.
* Uridine => UMP. dUTP + Uridine <=> dUDP + UMP (R02332). Catalysed by uridine kinase: DKK66_10945.
* dUMP => dUDP. ATP + dUMP <=> ADP + dUDP (R02098, EC 2.7.4.9). Catalysed by dTMP kinase: DKK66_11210.
* dUMP => Deoxyuridine. dUMP + H2O <=> Deoxyuridine + Orthophosphate (R02102, EC 3.1.3.5). Catalysed by 5'/3'-nucleotidase: DKK66_10520.
* Deoxyuridine => dUMP. ATP + Deoxyuridine <=> ADP + dUMP (R02099, EC 2.7.1.21). Catalysed by thymidine kinase: DKK66_14560.
* Deoxyuridine <=> Uracil. Deoxyuridine + Orthophosphate <=> Uracil + 2-Deoxy-D-ribose 1-phosphate (R02484, EC 2.4.2.4). Catalysed by thymidine phosphorylase: deoA (DKK66_10410).
* dTMP => Thymidine. dTMP + H2O <=> Thymidine + Orthophosphate (R01569, EC 3.1.3.5). Catalysed by 5'/3'-nucleotidase: DKK66_10520.
* Thymidine => dTMP. ATP + Thymidine <=> ADP + dTMP (R01567, EC 2.7.1.21). Catalysed by thymidine kinase: DKK66_14560.
* Thymidine <=> Thymine + 2-Deoxy-D-ribose 1-phosphate. Thymidine + Orthophosphate <=> Thymine + 2-Deoxy-D-ribose 1-phosphate (R01570, EC 2.4.2.2, 2.4.2.4). Catalysed by thymidine phosphorylase: deoA; purine/pyrimidine-nucleoside phosphorylase: DKK66_15255.
* dTTP => dTMP. dTTP + H2O <=> dTMP + Diphosphate (R11323, EC 3.6.1.-). Catalysed by nucleoside triphosphate pyrophosphatase: DKK66_06180.
* UTP => UMP. UTP + H2O <=> UMP + Diphosphate (R00662, EC 3.6.1.-). Catalysed by nucleoside triphosphate pyrophosphatase: DKK66_06180; UTP pyrophosphatase: DKK66_08155.
* UTP => dUTP. UTP + Formate <=> dUTP + CO2 + H2O (R11635, EC 1.1.98.6). Catalysed by ribonucleoside-triphosphate reductase (formate): DKK66_17940.
* CTP => CMP. CTP + H2O <=> CMP + Diphosphate (R00515, EC 3.6.1.-). Catalysed by nucleoside triphosphate pyrophosphatase: DKK66_06180.
* Cytosine <=> Cytidine. Cytidine + Orthophosphate <=> Cytosine + alpha-D-Ribose 1-phosphate (R02296, EC 2.4.2.2). Catalysed by purine/pyrimidine-nucleoside phosphorylase: DKK66_15255.
* Cytidine => CMP. ATP + Cytidine <=> ADP + CMP (R00513, EC 2.7.1.48). Catalysed by uridine kinase: DKK66_10945.
* CMP => Cytidine. CMP + H2O <=> Cytidine + Orthophosphate (R00511, EC 3.1.3.5). Catalysed by 5'/3'-nucleotidase: DKK66_10520.
* Cytidine => CMP. UTP + Cytidine <=> UDP + CMP (R00516). Catalysed by uridine kinase: DKK66_10945.
* CMP <=> CDP. ATP + CMP <=> ADP + CDP (R00512, EC 2.7.4.25). Catalysed by CMP/dCMP kinase: DKK66_13000.
* dCMP => Deoxycytidine. dCMP + H2O <=> Deoxycytidine + Orthophosphate (R01664, EC 3.1.3.5). Catalysed by 5'/3'-nucleotidase: DKK66_10520.
* dCMP <=> dCDP. ATP + dCMP <=> ADP + dCDP (R01665, EC 2.7.4.25). Catalysed by CMP/dCMP kinase: DKK66_13000.
* 2'-Deoxy-5-hydroxymethylcytidine-5'-diphosphate => 2'-Deoxy-5-hydroxymethylcytidine-5'-triphosphate. 2'-Deoxy-5-hydroxymethylcytidine-5'-diphosphate + ATP <=> 2'-Deoxy-5-hydroxymethylcytidine-5'-triphosphate + ADP (R00139, EC 2.7.4.6). Catalysed by nucleoside-diphosphate kinase: DKK66_02360.
* Deoxycytidine => Deoxyuridine. Deoxycytidine + H2O <=> Deoxyuridine + Ammonia (R02485, EC 3.5.4.5). Catalysed by cytidine deaminase: DKK66_16955.
* dCTP => dUTP. dCTP + H2O <=> dUTP + Ammonia (R02325, EC 3.5.4.13). Catalysed by dCTP deaminase: DKK66_02540.
* Cytidine => CMP. GTP + Cytidine <=> GDP + CMP (R00517, EC 2.7.1.48). Catalysed by uridine kinase: DKK66_10945.
* Cytidine => CMP. dATP + Cytidine <=> dADP + CMP (R01548). Catalysed by uridine kinase: DKK66_10945.
* Cytidine => Uridine. Cytidine + H2O <=> Uridine + Ammonia (R01878, EC 3.5.4.5). Catalysed by cytidine deaminase: DKK66_16955.
* Cytidine => CMP. dGTP + Cytidine <=> dGDP + CMP (R02091). Catalysed by uridine kinase: DKK66_10945.
* Cytidine => CMP. dCTP + Cytidine <=> dCDP + CMP (R02371). Catalysed by uridine kinase: DKK66_10945.
* Cytidine => CMP. dUTP + Cytidine <=> dUDP + CMP (R02372). Catalysed by uridine kinase: DKK66_10945.
* CTP => dCTP. CTP + Formate <=> dCTP + CO2 + H2O (R11636, EC 1.1.98.6). Catalysed by ribonucleoside-triphosphate reductase (formate): DKK66_17940.
* 3'-UMP => Uridine. 3'-UMP + H2O <=> Uridine + Orthophosphate (R01877, EC 3.1.3.6). Catalysed by 5'/3'-nucleotidase: DKK66_10520.
* 3'-CMP => Cytidine. 3'-CMP + H2O <=> Cytidine + Orthophosphate (R02370, EC 3.1.3.6). Catalysed by 5'/3'-nucleotidase: DKK66_10520.

Compounds on the reference map, across all species:
UDP; DNA; RNA; CMP; CTP; L-Glutamine; UTP; Urea; beta-Alanine; UMP; Uracil; CDP; 5-Phospho-alpha-D-ribose 1-diphosphate; Carbamoyl phosphate; Thymine; Thymidine; 3-Oxopropanoate; dCMP; Orotate; Uridine; (S)-Dihydroorotate; dTDP; dTMP; dUMP; Cytosine; Malonate; 5,6-Dihydrouracil; N-Carbamoyl-L-aspartate; dCTP; dTTP; dUTP; Cytidine; Deoxyuridine; 2-Deoxy-D-ribose 1-phosphate; dCDP; Barbiturate; Deoxycytidine; 3',5'-Cyclic CMP; 3-Hydroxypropanoate; Orotidine 5'-phosphate; Pseudouridine 5'-phosphate; (R)-3-Amino-2-methylpropanoate; dUDP; 3'-UMP; Carbamate; Pseudouridine; Methylmalonate; 2',3'-Cyclic CMP; 2',3'-Cyclic UMP; 5-Methylcytosine; 3-Ureidopropionate; 5-Hydroxymethyldeoxycytidylate; 5-Methylbarbiturate; 3'-CMP; P1,P4-Bis(5'-uridyl) tetraphosphate; 2'-Deoxy-5-hydroxymethylcytidine-5'-diphosphate; 2'-Deoxy-5-hydroxymethylcytidine-5'-triphosphate; 3-Oxo-3-ureidopropanoate; (Z)-3-Ureidoacrylate peracid; (Z)-3-Peroxyaminoacrylate; Aminoacrylate; Ureidoacrylate; 3-Oxo-3-ureidoisobutyrate; (R)-5,6-Dihydrothymine; (R)-3-Ureidoisobutyrate; 3',5'-Cyclic UMP

This pathway is Pyrimidine metabolism - Aquitalea sp. USM4.
KEGG pathway aqs00240
Class: Metabolism > Nucleotide metabolism

Modules complete in this genome:
* De novo pyrimidine biosynthesis, glutamine (+ PRPP) => UMP (M00051)
* Pyrimidine ribonucleotide biosynthesis, UMP => UDP/UTP,CDP/CTP (M00052)
* Deoxyribonucleotide biosynthesis, ADP/GDP/CDP/UDP => dATP/dGTP/dCTP/dUTP (M00053)
* Pyrimidine deoxyribonucleotide biosynthesis, UDP => dTTP (M00938)

Related pathways:
* Pentose phosphate pathway; Arginine biosynthesis; Alanine, aspartate and glutamate metabolism; Valine, leucine and isoleucine degradation; beta-Alanine metabolism
